L-valine biosynthesis in Peribacillus glennii

Class: Amino-acid biosynthesis. Proteins placed by automatic annotation (unreviewed entries).

Sub-pathway: L-valine from pyruvate
Step 1 of 4: acetolactate synthase (EC 2.2.1.6). Genes: D0466_08625 (A0A372LHY2), D0466_08630 (A0A372LJY9)
  2 pyruvate + H(+) = (2S)-2-acetolactate + CO2 [RHEA:25249]
Step 2 of 4: ketol-acid reductoisomerase (NADP(+)) (EC 1.1.1.86); ketol-acid reductoisomerase [NAD(P)(+)] (EC 1.1.1.383). Genes: ilvC (D0466_08620, A0A372LIW0)
  (2R)-2,3-dihydroxy-3-methylbutanoate + NADP(+) = (2S)-2-acetolactate + NADPH + H(+) [RHEA:22068]
  (2R,3R)-2,3-dihydroxy-3-methylpentanoate + NADP(+) = (S)-2-ethyl-2-hydroxy-3-oxobutanoate + NADPH + H(+) [RHEA:13493]
Step 3 of 4: dihydroxy-acid dehydratase (EC 4.2.1.9). Genes: ilvD (D0466_06115, A0A372LGN0)
  (2R)-2,3-dihydroxy-3-methylbutanoate = 3-methyl-2-oxobutanoate + H2O [RHEA:24809]
  (2R,3R)-2,3-dihydroxy-3-methylpentanoate = (S)-3-methyl-2-oxopentanoate + H2O [RHEA:27694]
Step 4 of 4: branched-chain-amino-acid transaminase (EC 2.6.1.42). Genes: D0466_02445 (A0A372LFL2)
  L-valine + 2-oxoglutarate = 3-methyl-2-oxobutanoate + L-glutamate [RHEA:24813]
  L-isoleucine + 2-oxoglutarate = (S)-3-methyl-2-oxopentanoate + L-glutamate [RHEA:24801]
  L-leucine + 2-oxoglutarate = 4-methyl-2-oxopentanoate + L-glutamate [RHEA:18321]
